Nucleotide Salvage Pathway in Gordonia desulfuricans NBRC 100010
Subsystem of EMBL GEMs Gordonia desulfuricans NBRC 100010, a genome-scale metabolic model of Gordonia desulfuricans NBRC 100010. It holds 87 reactions and 60 genes.
The model file names no subsystems; reactions are grouped by the subsystem or pathway that their identifiers have in BiGG, VMH, KEGG or MetaCyc, so a group may be only a fragment of its pathway.

- Adenosine + H+ + H2O => Inosine + Ammonium in the cytosol. Adenosine deaminase (EC 3.5.4.4), encoded by WP_053777730.1 or WP_059036511.1.
- H2O + Inosine => Hypoxanthine + D-Ribose in the cytosol. Inosine hydrolase (EC 3.2.2.8), encoded by WP_059038616.1.
- H2O + Hypoxanthine + Nicotinamide adenine dinucleotide => H+ + Nicotinamide adenine dinucleotide - reduced + Xanthine in the cytosol. Hypoxanthine dehydrogenase (EC 1.17.1.4), encoded by WP_059037808.1.
- Phosphate + Xanthosine <=> Alpha-D-Ribose 1-phosphate + Xanthine in the cytosol. Purine-nucleoside phosphorylase (Xanthosine) (EC 2.4.2.1), encoded by WP_059036072.1.
- Adenosine + Phosphate <=> Adenine + Alpha-D-Ribose 1-phosphate in the cytosol. Purine-nucleoside phosphorylase (Adenosine) (EC 2.4.2.1), encoded by WP_059036072.1.
- Adenine + H+ + H2O => Hypoxanthine + Ammonium in the cytosol. Adenine deaminase (EC 3.5.4.2), encoded by WP_059038548.1.
- Hypoxanthine + 5-Phospho-alpha-D-ribose 1-diphosphate => IMP + Diphosphate in the cytosol. Hypoxanthine phosphoribosyltransferase (Hypoxanthine) (EC 2.4.2.8), encoded by WP_020792902.1 or WP_020793481.1.
- Inosine + Phosphate <=> Hypoxanthine + Alpha-D-Ribose 1-phosphate in the cytosol. Purine-nucleoside phosphorylase (Inosine) (EC 2.4.2.15), encoded by WP_059036072.1.
- Deoxyinosine + Phosphate <=> 2-Deoxy-D-ribose 1-phosphate + Hypoxanthine in the cytosol. Purine-nucleoside phosphorylase (Deoxyinosine) (EC 2.4.2.4), encoded by WP_059036072.1.
- Deoxyadenosine + Phosphate <=> 2-Deoxy-D-ribose 1-phosphate + Adenine in the cytosol. Purine-nucleoside phosphorylase (Deoxyadenosine) (EC 2.4.2.1), encoded by WP_059036072.1.
- Deoxyguanosine + Phosphate <=> 2-Deoxy-D-ribose 1-phosphate + Guanine in the cytosol. Purine-nucleoside phosphorylase (Deoxyguanosine) (EC 2.4.2.4), encoded by WP_059036072.1.
- Phosphate + Thymidine <=> 2-Deoxy-D-ribose 1-phosphate + Thymine in the cytosol. Thymidine phosphorylase (EC 2.4.2.4), encoded by WP_059036082.1.
- Guanine + H+ + H2O => Ammonium + Xanthine in the cytosol. Guanine deaminase (EC 3.5.4.3), encoded by WP_059037418.1.
- H2O + Nicotinamide adenine dinucleotide + Xanthine => H+ + Nicotinamide adenine dinucleotide - reduced + Urate in the cytosol. Xanthine dehydrogenase (EC 1.17.1.4), encoded by WP_059037808.1 or WP_059039927.1.
- 5-Phospho-alpha-D-ribose 1-diphosphate + Xanthine => Diphosphate + Xanthosine 5'-phosphate in the cytosol. Xanthine phosphoribosyltransferase (EC 2.4.2.8), encoded by WP_020793481.1.
- Guanine + 5-Phospho-alpha-D-ribose 1-diphosphate => GMP + Diphosphate in the cytosol. Guanine phosphoribosyltransferase (EC 2.4.2.8), encoded by WP_020793481.1.
- ATP + GMP <=> ADP + GDP in the cytosol. Guanylate kinase (GMP:ATP) (EC 2.7.4.8), encoded by WP_082365738.1.
- Guanosine + Phosphate <=> Guanine + Alpha-D-Ribose 1-phosphate in the cytosol. Purine-nucleoside phosphorylase (Guanosine) (EC 2.4.2.15), encoded by WP_059036072.1.
- Phosphate + Uridine <=> Alpha-D-Ribose 1-phosphate + Uracil in the cytosol. Pyrimidine-nucleoside phosphorylase (uracil) (EC 2.4.2.3), no gene assigned.
- H+ + Nicotinamide adenine dinucleotide - reduced + O2 + Uracil => Nicotinamide adenine dinucleotide + Ureidoacrylate peracid in the cytosol. Pyrimidine oxygenase, encoded by (WP_020793605.1 and WP_059035066.1) or (WP_020793605.1 and WP_059037566.1) or (WP_020794112.1 and WP_059037566.1).
- H2O + Ureidoacrylate peracid => Carbamate + H+ + Peroxyaminoacrylate in the cytosol. Peroxyureidoacrylate hydrolase (EC 3.5.1.110), encoded by WP_053777308.1 or WP_053778131.1.
- Carbamate + 2 H+ => CO2 + Ammonium in the cytosol. Carbamate deaminase (EC 4.2.1.104), spontaneous (no gene).
- Nicotinamide adenine dinucleotide - reduced + Peroxyaminoacrylate => 3-Aminoacrylate + H2O + Nicotinamide adenine dinucleotide in the cytosol. Peroxyaminoacrylate reductase, encoded by WP_082365706.1.
- 3-Aminoacrylate + H+ + H2O => Malonate semialdehyde + Ammonium in the cytosol. 3-aminoacrylate hydrolase (EC 3.5.1.-), encoded by WP_083534673.1.
- 5-Phospho-alpha-D-ribose 1-diphosphate + Uracil => Diphosphate + UMP in the cytosol. Uracil phosphoribosyltransferase (EC 2.4.2.9), encoded by WP_053776479.1 or WP_053777889.1 or WP_059039277.1.
- H2O + UMP => Phosphate + Uridine in the cytosol. 5'-nucleotidase (UMP) (EC 3.1.3.5), encoded by WP_059036179.1.
- ATP + UMP <=> ADP + UDP in the cytosol. UMP kinase (EC 2.7.4.4), encoded by WP_053778741.1 or WP_059039370.1.
- Adenine + 5-Phospho-alpha-D-ribose 1-diphosphate => AMP + Diphosphate in the cytosol. Adenine phosphoribosyltransferase (EC 2.4.2.8), encoded by WP_082365736.1.
- AMP + ATP <=> 2 ADP in the cytosol. Adenylate kinase (EC 2.7.4.3), encoded by WP_020789577.1.
- AMP + GTP <=> ADP + GDP in the cytosol. Adentylate kinase (GTP) (EC 2.7.4.4), encoded by WP_020789577.1.
- ATP => CAMP + Diphosphate in the cytosol. Adenylate cyclase (EC 4.6.1.1), encoded by WP_053776020.1 or WP_059035732.1 or WP_059037963.1.
- CAMP + H2O => AMP + H+ in the cytosol. 3',5'-cyclic-nucleotide phosphodiesterase (EC 3.1.4.53), encoded by WP_059037765.1 or WP_083533911.1.
- Adenosine + ATP => ADP + AMP + H+ in the cytosol. Adenosine kinase (EC 2.7.1.74), encoded by WP_053777408.1.
- 2 ATP + H+ => P1,P4-Bis(5'-adenosyl) tetraphosphate + Diphosphate in the cytosol. Ap4A synthetase (EC 2.7.7), encoded by WP_059037388.1 or WP_059039140.1.
- P1,P4-Bis(5'-adenosyl) tetraphosphate + H2O => 2 ADP + 2 H+ in the cytosol. Ap4A hydrolase (EC 3.6.1.41), encoded by WP_059036468.1.
- ATP + H+ + H2O => ITP + Ammonium in the cytosol. ATP amine hydrolysis (spontaneous) (EC 3.5.4.18), spontaneous (no gene).
- AMP + ITP <=> ADP + IDP in the cytosol. Adentylate kinase (ITP), encoded by WP_020789577.1.
- H2O + ITP => H+ + IDP + Phosphate in the cytosol. Nucleoside-triphosphatase (ITP) (EC 3.6.1.5), encoded by WP_059039077.1.
- H2O + ITP => H+ + IMP + Diphosphate in the cytosol. Nucleoside triphosphate pyrophosphorylase (itp) (EC 3.6.1.8), encoded by WP_020793031.1.
- Cytosine + H+ + H2O => Ammonium + Uracil in the cytosol. Cytosine deaminase (EC 3.5.4.1), encoded by WP_020792666.1 or WP_053777055.1.
- Cytidine + H+ + H2O => Ammonium + Uridine in the cytosol. Cytidine deaminase (EC 3.5.4.5), encoded by WP_059036084.1.
- ATP + CMP <=> ADP + CDP in the cytosol. Cytidylate kinase (CMP) (EC 2.7.4.25), encoded by WP_059039370.1.
- ATP + CDP <=> ADP + CTP in the cytosol. Nucleoside-diphosphate kinase (ATP:CDP) (EC 2.7.4.6), encoded by WP_053778776.1.
- CTP + H2O => CDP + H+ + Phosphate in the cytosol. Nucleoside-triphosphatase (CTP) (EC 3.6.1.5), encoded by WP_059039077.1.
- CDP + H+ + Phosphoenolpyruvate => CTP + Pyruvate in the cytosol. Pyruvate kinase(4) (EC 2.7.1.40), encoded by WP_083534677.1.
- CTP + H2O => CMP + H+ + Diphosphate in the cytosol. Nucleoside triphosphate pyrophosphorylase (ctp) (EC 3.6.1.8), encoded by WP_020792379.1 or WP_059037844.1 or WP_059038333.1.
- CTP + Flavodoxin (reduced) - obsolete => DCTP + H2O + Flavodoxin (oxidized) - obsolete in the cytosol. Ribonucleoside-triphosphate reductase (CTP) (flavodoxin), no gene assigned.
- DCTP + H+ + H2O => DUTP + Ammonium in the cytosol. DCTP deaminase (EC 3.5.4.13), encoded by WP_020789778.1.
- DUTP + H2O => DUMP + H+ + Diphosphate in the cytosol. DUTP diphosphatase (EC 3.6.1.23), encoded by WP_059036474.1.
- DUMP + H2O => Deoxyuridine + Phosphate in the cytosol. 5'-nucleotidase (dUMP) (EC 3.1.3.89), encoded by WP_059036179.1.
- ATP + Deoxyuridine => ADP + DUMP + H+ in the cytosol. Deoxyuridine kinase (ATP:Deoxyuridine) (EC 2.7.1.21), no gene assigned.
- DUMP + 5,10-Methylenetetrahydrofolate => 7,8-Dihydrofolate + DTMP in the cytosol. Thymidylate synthase (EC 2.1.1.45), encoded by WP_020791595.1 or WP_053776416.1 or WP_059037729.1.
- ATP + DTMP <=> ADP + DTDP in the cytosol. DTMP kinase (EC 2.7.4.9), encoded by WP_059039695.1.
- ATP + DTDP <=> ADP + DTTP in the cytosol. Nucleoside-diphosphate kinase (ATP:dTDP) (EC 2.7.4.6), encoded by WP_053778776.1.
- DTTP + H2O => DTMP + H+ + Diphosphate in the cytosol. Nucleoside triphosphate pyrophosphorylase (dttp) (EC 3.6.1.19), encoded by WP_020792379.1.
- DTMP + H2O => Phosphate + Thymidine in the cytosol. 5'-nucleotidase (dTMP) (EC 3.1.3.89), encoded by WP_059036179.1.
- ATP + Thymidine => ADP + DTMP + H+ in the cytosol. Thymidine kinase (ATP:thymidine) (EC 2.7.1.21), no gene assigned.
- ATP + DUDP <=> ADP + DUTP in the cytosol. Nucleoside-diphosphate kinase (ATP:dUDP) (EC 2.7.4.6), encoded by WP_053778776.1.
- ATP + DCDP <=> ADP + DCTP in the cytosol. Nucleoside-diphosphate kinase (ATP:dCDP) (EC 2.7.4.6), encoded by WP_053778776.1.
- DCTP + H2O => DCMP + H+ + Diphosphate in the cytosol. Nucleoside triphosphate pyrophosphorylase (dctp) (EC 3.6.1.65), encoded by WP_020792379.1 or WP_059037844.1 or WP_059038333.1.
- ATP + DCMP <=> ADP + DCDP in the cytosol. Cytidylate kinase (dCMP) (EC 2.7.4.25), encoded by WP_059039370.1.
- CDP + Reduced thioredoxin => DCDP + H2O + Oxidized thioredoxin in the cytosol. Ribonucleoside-diphosphate reductase (CDP) (EC 1.17.4.1), encoded by WP_059035274.1 or WP_059039498.1 or (WP_059036945.1 and WP_059036946.1).
- Deoxyadenosine + H+ + H2O => Deoxyinosine + Ammonium in the cytosol. Deoxyadenosine deaminase (EC 3.5.4.4), encoded by WP_059036511.1.
- GTP + 2 H2O => GMP + 2 H+ + 2 Phosphate in the cytosol. GTP diphosphohydrolase (EC 3.6.1.5), encoded by WP_059039433.1.
- GTP + H+ + H2O => Ammonium + XTP in the cytosol. GTP amine hydrolysis (spontaneous), spontaneous (no gene).
- H2O + XTP => H+ + Diphosphate + Xanthosine 5'-phosphate in the cytosol. Nucleoside triphosphate pyrophosphorylase (xtp) (EC 3.6.1.66), encoded by WP_020793031.1.
- GTP => 3',5'-Cyclic GMP + Diphosphate in the cytosol. Guanylate cyclase (EC 4.6.1.2), encoded by WP_053776020.1.
- 3',5'-Cyclic GMP + H2O => GMP + H+ in the cytosol. 3',5'-cyclic-nucleotide phosphodiesterase (EC 3.1.4.35), encoded by WP_083533911.1.
- ATP + GDP <=> ADP + GTP in the cytosol. Nucleoside-diphosphate kinase (ATP:GDP) (EC 2.7.4.6), encoded by WP_053778776.1.
- ATP + UDP <=> ADP + UTP in the cytosol. Nucleoside-diphosphate kinase (ATP:UDP) (EC 2.7.4.6), encoded by WP_053778776.1.
- H2O + UTP => H+ + Diphosphate + UMP in the cytosol. Nucleoside triphosphate pyrophosphorylase (utp) (EC 3.6.1.8), encoded by WP_020792379.1.
- ATP + H+ + Nicotinate D-ribonucleotide <=> Deamino-NAD+ + Diphosphate in the cytosol. Nicotinate-nucleotide adenylyltransferase (EC 2.7.7.18), encoded by WP_053776617.1.
- GTP + H2O => GDP + H+ + Phosphate in the cytosol. Nucleoside-triphosphatase (GTP) (EC 3.6.5.6), encoded by WP_059039077.1.
- GTP + H2O => GMP + H+ + Diphosphate in the cytosol. Nucleoside triphosphate pyrophosphorylase (gtp) (EC 3.6.1.8), encoded by WP_020792379.1.
- ATP + H2O => AMP + H+ + Diphosphate in the cytosol. Nucleoside triphosphate pyrophosphorylase (atp) (EC 3.6.1.8), encoded by WP_020792379.1.
- GTP + H2O => Guanosine + Inorganic triphosphate in the cytosol. Nucleoside triphosphate tripolyhydrolase, encoded by WP_059034950.1.
- H+ + Phosphoenolpyruvate + UDP => Pyruvate + UTP in the cytosol. Pyruvate kinase(2) (EC 2.7.1.40), encoded by WP_083534677.1.
- GDP + H+ + Phosphoenolpyruvate => GTP + Pyruvate in the cytosol. Pyruvate kinase(3) (EC 2.7.1.40), encoded by WP_083534677.1.
- ADP + Reduced thioredoxin => DADP + H2O + Oxidized thioredoxin in the cytosol. Ribonucleoside-diphosphate reductase (ADP) (EC 1.17.4.1), encoded by WP_059035274.1 or WP_059039498.1.
- ATP + DADP <=> ADP + DATP in the cytosol. Nucleoside-diphosphate kinase (ATP:dADP) (EC 2.7.4.6), encoded by WP_053778776.1.
- DATP + H2O => DAMP + H+ + Diphosphate in the cytosol. Nucleoside triphosphate pyrophosphorylase (datp) (EC 3.6.1.19), encoded by WP_020792379.1.
- GDP + Reduced thioredoxin => DGDP + H2O + Oxidized thioredoxin in the cytosol. Ribonucleoside-diphosphate reductase (GDP) (EC 1.17.4.1), encoded by WP_059035274.1 or WP_059039498.1 or (WP_059036945.1 and WP_059036946.1).
- ATP + DGMP <=> ADP + DGDP in the cytosol. Deoxyguanylate kinase (dGMP:ATP) (EC 2.7.4.8), encoded by WP_082365738.1.
- ATP + DGDP <=> ADP + DGTP in the cytosol. Nucleoside-diphosphate kinase (ATP:dGDP) (EC 2.7.4.6), encoded by WP_053778776.1.
- DGTP + H2O => DGMP + H+ + Diphosphate in the cytosol. Nucleoside triphosphate pyrophosphorylase (dgtp) (EC 3.6.1.19), encoded by WP_020792379.1.
- DGTP + H2O => Deoxyguanosine + Inorganic triphosphate in the cytosol. Nucleoside triphosphate tripolyhydrolase (EC 3.1.5.1), encoded by WP_059034950.1.
- Reduced thioredoxin + UDP => DUDP + H2O + Oxidized thioredoxin in the cytosol. Ribonucleoside-diphosphate reductase (UDP) (EC 1.17.4.1), encoded by WP_059035274.1 or WP_059039498.1.

Genes: WP_083534673.1, WP_053777730.1, WP_059036511.1, WP_059038548.1, WP_020789577.1, WP_053776020.1, WP_059035732.1, WP_059037963.1, WP_053777408.1, WP_082365736.1, WP_059036468.1, WP_059037388.1, WP_059039140.1, WP_020792666.1, WP_053777055.1, WP_059036084.1, WP_059039370.1, WP_020789778.1, WP_082365738.1, WP_059039695.1, WP_059036474.1, WP_059039433.1, WP_059037418.1, WP_020793481.1, WP_059037808.1, WP_020792902.1, WP_059038616.1, WP_053778776.1, WP_053776617.1, WP_059036179.1, WP_059039077.1, WP_020792379.1, WP_020793031.1, WP_059037844.1, WP_059038333.1, WP_059034950.1, WP_059037765.1, WP_083533911.1, WP_082365706.1, WP_059036072.1, WP_083534677.1, WP_020793605.1, WP_059035066.1, WP_059037566.1, WP_020794112.1, WP_059035274.1, WP_059039498.1, WP_059036945.1, WP_059036946.1, WP_059036082.1, WP_020791595.1, WP_053776416.1, WP_059037729.1, WP_053778741.1, WP_053776479.1, WP_053777889.1, WP_059039277.1, WP_053777308.1, WP_053778131.1, WP_059039927.1